Galactose metabolism in Marinobacter nanhaiticus D15-8W

Class: Carbohydrate metabolism. Proteins placed by automatic annotation (unreviewed entries).

Member: UDP-glucose 4-epimerase (EC 5.1.3.2). Genes: galE (J057_23290, N6VVZ5)
  UDP-alpha-D-glucose = UDP-alpha-D-galactose [RHEA:22168]
